Organism: Prasinoderma coloniale
Source: MapMan bin assignment (PLAZA 5.0)

Arginine decarboxylase (1):
PRCOL_00001631

Agmatine iminohydrolase (1):
PRCOL_00005028

N-carbamoylputrescine amidohydrolase (1):
PRCOL_00003112

MapMan bin: Polyamine metabolism > putrescine biosynthesis > plastidial/nuclear pathway
Identifier: 8.1.1
Parent bin: Polyamine metabolism > putrescine biosynthesis
Child terms with annotated genes: Polyamine metabolism > putrescine biosynthesis > plastidial/nuclear pathway > arginine decarboxylase (1); Polyamine metabolism > putrescine biosynthesis > plastidial/nuclear pathway > agmatine iminohydrolase (1); Polyamine metabolism > putrescine biosynthesis > plastidial/nuclear pathway > N-carbamoylputrescine amidohydrolase (1)
